Clusters of the STRING functional association network
Organism: Helianthus annuus

Pre-mRNA-splicing factor SLU7 domain, and Prp18: A0A251S4L9, SLU7, A0A251TZU2, A0A251U5P7, A0A251VKB6
Potato inhibitor I family, and Soybean trypsin inhibitor (Kunitz) family of protease inhibitors: A0A251SX67, A0A251T0T5, A0A251UV81, A0A251UWH0, A0A251VLE1
Casparian strip membrane protein/CASP-like protein, and CASP-like protein 5: A0A251RWY9, CSPLU, A0A251SMQ4, CSPL5, CSPLD, CSPL6, A0A251T7G1, A0A251TV58, A0A251TVP3, A0A251TX72, A0A251TYZ6, A0A251UUR7, A0A251UVM4, CSPL1-2, A0A251V9D7, A0A251VA55, CSPL7, A0A251VDL4, A0A251VII6, A0A251VJT2
Casparian strip membrane protein/CASP-like protein, and CASP-like protein 5: CSPLU, CSPL5, CSPLD, A0A251TV58, A0A251TVP3, CSPL1-2, A0A251V9D7
CASP-like protein 5, and C1-like domain superfamily: A0A251T7G1, A0A251TX72, A0A251TYZ6, A0A251UUR7, A0A251UVM4, A0A251VDL4
Mixed, incl. Protein palmitoylation, and ARID/BRIGHT DNA binding domain: A0A251RLQ8, A0A251RPT7, A0A251RR59, A0A251RR67, A0A251RRM8, ORP1D, A0A251RVF0, PDCB5, A0A251S3V0, A0A251S3Z0, A0A251S7F5, A0A251S8D9, BZR4, A0A251SE07, A0A251SEM2, A0A251SGZ0, A0A251SHI5, A0A251SNC2, A0A251SPE4, A0A251SPY7, A0A251SRG9, A0A251SW75, A0A251SXE8, A0A251SY05, A0A251SY90, P2C66, A0A251TEW9, A0A251TIL5, A0A251TML4, A0A251TPJ7, A0A251TUU1, A0A251U2Y9, MAN5, A0A251U424, A0A251U8B5, 10HGO, A0A251UDL4, A0A251UEU4, A0A251UG63, A0A251UKL6, A0A251UPJ6, CYP76G1, A0A251UQ78, A0A251UTI2, A0A251UU94, A0A251V0V4, CYP76C2, A0A251V1R2, A0A251V240, A0A251V3J3, A0A251V8D6, A0A251V9D3, A0A251VEK6, A0A251VGI5, A0A251VJS9, A0A251VM48, A0A251VMY4, C3H69, A0A251VQ04
Mixed, incl. Protein palmitoylation, and PLATZ transcription factor: A0A251RLQ8, A0A251RPT7, A0A251RR59, A0A251RR67, A0A251RRM8, ORP1D, A0A251RVF0, PDCB5, A0A251S3V0, A0A251S3Z0, A0A251S7F5, A0A251S8D9, BZR4, A0A251SE07, A0A251SEM2, A0A251SGZ0, A0A251SHI5, A0A251SNC2, A0A251SPE4, A0A251SPY7, A0A251SRG9, A0A251SW75, A0A251SY05, A0A251SY90, P2C66, A0A251TEW9, A0A251TIL5, A0A251TML4, A0A251TPJ7, A0A251TUU1, A0A251U2Y9, MAN5, A0A251U424, A0A251U8B5, 10HGO, A0A251UDL4, A0A251UG63, A0A251UKL6, A0A251UPJ6, CYP76G1, A0A251UQ78, A0A251UTI2, A0A251UU94, A0A251V0V4, CYP76C2, A0A251V240, A0A251V3J3, A0A251V9D3, A0A251VEK6, A0A251VGI5, A0A251VJS9, A0A251VMY4, C3H69, A0A251VQ04
Mixed, incl. Protein palmitoylation, and PLATZ transcription factor: A0A251RLQ8, A0A251RPT7, A0A251RR59, A0A251RR67, A0A251RRM8, ORP1D, A0A251RVF0, PDCB5, A0A251S3V0, A0A251S3Z0, A0A251S7F5, A0A251S8D9, BZR4, A0A251SE07, A0A251SEM2, A0A251SGZ0, A0A251SNC2, A0A251SPE4, A0A251SPY7, A0A251SRG9, A0A251SW75, A0A251SY90, P2C66, A0A251TIL5, A0A251TML4, A0A251TPJ7, A0A251TUU1, A0A251U2Y9, MAN5, A0A251U424, A0A251U8B5, 10HGO, A0A251UDL4, A0A251UKL6, A0A251UPJ6, CYP76G1, A0A251UQ78, A0A251UTI2, A0A251UU94, A0A251V0V4, CYP76C2, A0A251V240, A0A251V9D3, A0A251VEK6, A0A251VGI5, A0A251VJS9, A0A251VMY4, C3H69, A0A251VQ04
Mixed, incl. Regulation of reactive oxygen species metabolic process, and E3 ubiquitin-protein ligase RFWD3: A0A251RLQ8, A0A251RR59, A0A251RR67, A0A251RRM8, ORP1D, A0A251S3V0, A0A251S3Z0, A0A251S8D9, BZR4, A0A251SE07, A0A251SEM2, A0A251SGZ0, A0A251SNC2, A0A251SPE4, A0A251SPY7, A0A251SRG9, A0A251SW75, A0A251SY90, P2C66, A0A251TIL5, A0A251TML4, A0A251TPJ7, A0A251TUU1, MAN5, A0A251U424, A0A251U8B5, 10HGO, A0A251UDL4, A0A251UKL6, A0A251UPJ6, CYP76G1, A0A251UQ78, A0A251UU94, A0A251V0V4, CYP76C2, A0A251V240, A0A251V9D3, A0A251VEK6, A0A251VGI5, A0A251VJS9, A0A251VMY4, C3H69, A0A251VQ04
Mixed, incl. Surfactant metabolism, and E3 ubiquitin-protein ligase RFWD3: A0A251RR59, A0A251RRM8, A0A251S3V0, A0A251S3Z0, A0A251S8D9, A0A251SE07, A0A251SEM2, A0A251SGZ0, A0A251SPE4, A0A251SRG9, A0A251SY90, A0A251TIL5, A0A251TUU1, A0A251UKL6, A0A251UPJ6, A0A251V240, A0A251VEK6, A0A251VGI5, A0A251VJS9, A0A251VMY4, C3H69
Mixed, incl. Surfactant metabolism, and E3 ubiquitin-protein ligase RFWD3: A0A251S3V0, A0A251SE07, A0A251SPE4, A0A251SRG9, A0A251SY90, A0A251TIL5, A0A251TUU1, A0A251UKL6, A0A251UPJ6, A0A251V240, A0A251VEK6, A0A251VJS9, A0A251VMY4
E3 ubiquitin-protein ligase RFWD3, and Surfactant metabolism: A0A251S3V0, A0A251SE07, A0A251SRG9, A0A251SY90, A0A251TIL5, A0A251VJS9
Surfactant metabolism, and Protein-membrane adaptor activity: A0A251SPE4, A0A251TUU1, A0A251UKL6, A0A251V240, A0A251VEK6
Mixed, incl. E3 ubiquitin-protein ligase RFWD3, and E3 ligase, CCCH-type zinc finger: A0A251S3Z0, A0A251SEM2, A0A251SGZ0, A0A251VGI5, C3H69
Mixed, incl. PLATZ transcription factor, and BZR family: A0A251RLQ8, A0A251RR67, ORP1D, BZR4, A0A251SNC2, A0A251SPY7, A0A251SW75, P2C66, A0A251TML4, MAN5, A0A251U424, A0A251U8B5, 10HGO, A0A251UDL4, CYP76G1, A0A251UQ78, A0A251UU94, A0A251V0V4, CYP76C2, A0A251V9D3, A0A251VQ04
PLATZ transcription factor, and BZR family: A0A251RLQ8, A0A251RR67, BZR4, A0A251SW75, P2C66, MAN5, A0A251UDL4, A0A251V0V4, A0A251V9D3, A0A251VQ04
PLATZ transcription factor, and Surfactant metabolism: A0A251RLQ8, P2C66, A0A251V0V4, A0A251V9D3, A0A251VQ04
Mixed, incl. PLATZ transcription factor, and Phytoalexin biosynthetic process: ORP1D, A0A251SPY7, A0A251TML4, A0A251U424, A0A251U8B5, 10HGO, CYP76G1, A0A251UQ78, A0A251UU94, CYP76C2
Phytoalexin biosynthetic process, and Sinapyl alcohol dehydrogenase activity: A0A251U8B5, 10HGO, CYP76G1, A0A251UU94, CYP76C2
PLATZ transcription factor, and Filament-like plant protein: ORP1D, A0A251SPY7, A0A251TML4, A0A251U424, A0A251UQ78
peptidyl-L-cysteine S-palmitoylation: A0A251RPT7, PDCB5, A0A251S7F5, A0A251U2Y9, A0A251UTI2
Histidine phosphatase superfamily (branch 1), and Dirigent protein: A0A251SBH4, A0A251SIH2, A0A251TDJ9, A0A251TQH5, A0A251VGJ6
Mixed, incl. Dynamin, GTPase, and GDSL lipase/esterase-like, plant: A0A251RL77, A0A251RLV0, A0A251RN91, A0A251RR13, A0A251S2T2, A0A251S556, A0A251S5C1, FER, A0A251SBN5, A0A251SC56, A0A251SEN9, A0A251SHJ8, A0A251SJZ1, A0A251SKE9, ARV1, A0A251SM22, A0A251SPD3, A0A251ST60, A0A251ST70, A0A251STZ3, A0A251SVF3, A0A251SVL3, SRR1, A0A251T9C4, A0A251T9E8, A0A251TBU6, A0A251TCD1, A0A251TD09, A0A251TD16, A0A251TGZ8, A0A251TH11, A0A251TH30, A0A251TIE7, A0A251TUF3, A0A251U748, A0A251U997, A0A251UB51, A0A251UB54, A0A251UCC3, A0A251UDD7, A0A251UEK2, MYB4R1, A0A251UGV4, A0A251UN52, A0A251UPL0, A0A251UT62, A0A251UUZ0, A0A251UYN2, DRP4C, A0A251V825, A0A251V8N6, A0A251V959, A0A251V9G1, GATA26, A0A251VBY0, A0A251VCA1, Phox2, A0A251VN71, UBP2
Mixed, incl. GDSL lipase/esterase-like, plant, and Transmembrane protein TqsA-like: A0A251RL77, A0A251RN91, A0A251RR13, A0A251S556, FER, A0A251SBN5, A0A251SC56, A0A251SEN9, A0A251SHJ8, A0A251SJZ1, A0A251SKE9, ARV1, A0A251SM22, A0A251SPD3, A0A251ST60, A0A251ST70, A0A251SVF3, A0A251SVL3, SRR1, A0A251T9C4, A0A251T9E8, A0A251TBU6, A0A251TCD1, A0A251TD09, A0A251TD16, A0A251TGZ8, A0A251TH11, A0A251TH30, A0A251TIE7, A0A251TUF3, A0A251U748, A0A251U997, A0A251UB51, A0A251UCC3, A0A251UDD7, A0A251UEK2, A0A251UGV4, A0A251UPL0, A0A251UT62, A0A251UUZ0, A0A251UYN2, A0A251V8N6, GATA26, A0A251VBY0, Phox2, A0A251VN71, UBP2
Mostly uncharacterized, incl. GATA zinc finger, and Protein of unknown function DUF716: A0A251RL77, A0A251RN91, A0A251RR13, FER, A0A251SEN9, A0A251SHJ8, A0A251SJZ1, A0A251SKE9, A0A251SM22, A0A251SPD3, A0A251ST60, A0A251SVF3, A0A251SVL3, SRR1, A0A251T9C4, A0A251T9E8, A0A251TBU6, A0A251TD09, A0A251TGZ8, A0A251TH11, A0A251TH30, A0A251TUF3, A0A251U748, A0A251UCC3, A0A251UDD7, A0A251UEK2, A0A251UGV4, A0A251UPL0, A0A251UT62, A0A251UYN2, A0A251V8N6, GATA26, Phox2, A0A251VN71, UBP2
Mostly uncharacterized, incl. GATA zinc finger, and Protein of unknown function DUF716: A0A251RL77, A0A251RN91, A0A251RR13, A0A251SEN9, A0A251SHJ8, A0A251SJZ1, A0A251SKE9, A0A251SM22, A0A251SPD3, A0A251ST60, A0A251SVL3, SRR1, A0A251T9C4, A0A251T9E8, A0A251TBU6, A0A251TD09, A0A251TH11, A0A251TUF3, A0A251U748, A0A251UCC3, A0A251UDD7, A0A251UEK2, A0A251UGV4, A0A251UPL0, A0A251UT62, A0A251V8N6, GATA26, Phox2, A0A251VN71, UBP2
Mixed, incl. GATA zinc finger, and Protein of unknown function DUF716: A0A251RL77, A0A251RN91, A0A251RR13, A0A251SJZ1, A0A251ST60, A0A251SVL3, SRR1, A0A251T9E8, A0A251TD09, A0A251TH11, A0A251U748, A0A251UCC3, A0A251UDD7, A0A251UEK2, A0A251UGV4, A0A251UT62, GATA26, A0A251VN71, UBP2
Mixed, incl. GATA zinc finger, and BAH domain: A0A251RN91, A0A251RR13, A0A251SJZ1, A0A251ST60, A0A251SVL3, A0A251TD09, A0A251TH11, A0A251U748, A0A251UCC3, A0A251UDD7, GATA26, A0A251VN71, UBP2
Mixed, incl. GATA zinc finger, and UBA-like domain DUF1421: A0A251RN91, A0A251RR13, A0A251SJZ1, A0A251TD09, A0A251TH11, GATA26, UBP2
Mixed, incl. GATA zinc finger, and BAH domain: A0A251ST60, A0A251SVL3, A0A251UCC3, A0A251UDD7, A0A251VN71
Mostly uncharacterized, incl. Protein PHOX1-4, and Dynamin GTPase effector domain: A0A251SEN9, A0A251SHJ8, A0A251SKE9, A0A251SM22, A0A251SPD3, A0A251T9C4, A0A251TBU6, A0A251TUF3, A0A251UPL0, A0A251V8N6, Phox2
Mixed, incl. Protein PHOX1-4, and GTPase-activator protein for Rho-like GTPases: A0A251SPD3, A0A251T9C4, A0A251TBU6, A0A251UPL0, Phox2
Mixed, incl. Transmembrane protein TqsA-like, and Cortical endoplasmic reticulum: A0A251S556, A0A251SBN5, A0A251SC56, ARV1, A0A251ST70, A0A251TCD1, A0A251TD16, A0A251TIE7, A0A251U997, A0A251UB51, A0A251UUZ0, A0A251VBY0
Mixed, incl. Transmembrane protein TqsA-like, and peptidyl-L-cysteine S-palmitoylation: A0A251S556, A0A251SC56, A0A251TD16, A0A251TIE7, A0A251U997, A0A251UUZ0, A0A251VBY0
Mixed, incl. Transmembrane protein TqsA-like, and Cortical endoplasmic reticulum: A0A251SBN5, ARV1, A0A251ST70, A0A251TCD1, A0A251UB51
Mixed, incl. Dynamin GTPase effector domain, and Dynamin central region: A0A251RLV0, A0A251S2T2, A0A251STZ3, A0A251UB54, MYB4R1, A0A251UN52, DRP4C, A0A251V825, A0A251V959, A0A251V9G1, A0A251VCA1
Dynamin GTPase effector domain, and E motif: A0A251RLV0, MYB4R1, A0A251UN52, DRP4C, A0A251V825, A0A251VCA1
Arabinosyltransferase activity, and GDSL lipase/esterase-like, plant: A0A251UQA5, A0A251UYN1, A0A251V043, A0A251VL63, A0A251VR69
Mixed, incl. Inositol 5-phosphatase, and MIZ/SP-RING zinc finger: A0A251TI24, A0A251TLJ6, A0A251TXF2, A0A251UEU7, A0A251VBU8, A0A251VR90
Mixed, incl. Reticulon, and NatC complex: A0A251RYD4, A0A251RZB9, A0A251SAY5, BTI2, A0A251SM69, A0A251SMS1, A0A251SNW5, A0A251SUY8, A0A251SV55, A0A251T6R3, A0A251TI99, A0A251TJH0, A0A251UEA1, A0A251UM96, A0A251UR36, RTNLB3, A0A251V2J8
